Organism: Muricaecibacterium torontonense. Proteins placed by automatic annotation (unreviewed entries).

Member: tRNA-guanosine(34) preQ1 transglycosylase (EC 2.4.2.29). Genes: tgt (E5334_07740, A0A4S2F2J1)
  7-aminomethyl-7-carbaguanine + guanosine(34) in tRNA = 7-aminomethyl-7-carbaguanosine(34) in tRNA + guanine [RHEA:24104]
Member: S-adenosylmethionine:tRNA ribosyltransferase-isomerase (EC 2.4.99.17). Genes: queA (E5334_07730, A0A4S2EXS9)
  7-aminomethyl-7-carbaguanosine(34) in tRNA + S-adenosyl-L-methionine = epoxyqueuosine(34) in tRNA + adenine + L-methionine + 2 H(+) [RHEA:32155]
Member: epoxyqueuosine reductase (EC 1.17.99.6). Genes: queH (E5334_07725, A0A4S2F2X1)
  epoxyqueuosine(34) in tRNA + AH2 = queuosine(34) in tRNA + A + H2O [RHEA:32159]

Pathway: tRNA-queuosine biosynthesis (trna modification) in Muricaecibacterium torontonense.
